Pathway: Mismatch repair - Lactobacillus apis
KEGG pathway lapi03430
Organism: Lactobacillus apis (Prokaryotes > Bacteria > Bacilli > Lactobacillus)
The steps and any description are KEGG's general ones. This genome's genes are matched to them by orthology.
Only part of this genome's gene assignments is listed here.
Class: Genetic Information Processing > Replication and repair

[Genes]
* DKL56_02175: DNA ligase (NAD(+)) LigA [K01972; EC 6.5.1.2]
* DKL56_03645: DNA polymerase III subunit alpha [K02337; EC 2.7.7.7]
* DKL56_00010: DNA polymerase III subunit beta [K02338; EC 2.7.7.7]
* holA (DKL56_03555): DNA polymerase III subunit delta [K02340; EC 2.7.7.7]
* DKL56_05575: DNA polymerase III subunit delta [K02341; EC 2.7.7.7]
* DKL56_01110: DNA polymerase III subunit epsilon [K02342; EC 2.7.7.7]
* DKL56_02815: exonuclease [K02342; EC 2.7.7.7]
* DKL56_05605: DNA polymerase III subunit gamma/tau [K02343; EC 2.7.7.7]
* mutS (DKL56_05490): DNA mismatch repair protein MutS [K03555]
* mutL (DKL56_05485): DNA mismatch repair protein MutL [K03572]
* DKL56_04815: exodeoxyribonuclease VII large subunit [K03601; EC 3.1.11.6]
* DKL56_04810: exodeoxyribonuclease VII small subunit [K03602; EC 3.1.11.6]
* DKL56_00810: ATP-dependent DNA helicase [K03657; EC 5.6.2.4]
* pcrA (DKL56_02170): DNA helicase PcrA [K03657; EC 5.6.2.4]
* polC (DKL56_04500): PolC-type DNA polymerase III [K03763; EC 2.7.7.7]
* recJ (DKL56_04430): single-stranded-DNA-specific exonuclease [K07462; EC 3.1.-.-]
